# Chromatin organisation > nucleosome remodeling > SWR1 chromatin remodeling complex > SWR1/NuA4-complexes shared module > component YAF9

Organism: Marchantia polymorpha
Source: MapMan bin assignment (PLAZA 5.0)

Genes assigned to this bin (1):
- Mapoly0169s0015

Identifier: 12.4.4.7.2
Parent bin: Chromatin organisation > nucleosome remodeling > SWR1 chromatin remodeling complex > SWR1/NuA4-complexes shared module
